Organism: Acer truncatum
Source: MapMan bin assignment (PLAZA 5.0)

Genes assigned to this bin (2):
- Atru.chr9.2524
- Atru.chr9.2539

MapMan bin: Cell cycle organisation > mitosis and meiosis > chromosome segregation > kinetochore proteins > NDC80 outer kinetochore complex > component SPC25
Identifier: 13.3.2.3.2.3
Parent bin: Cell cycle organisation > mitosis and meiosis > chromosome segregation > kinetochore proteins > NDC80 outer kinetochore complex
